# Styrene degradation - Chimaeribacter arupi
KEGG pathway caru00643
Organism: Chimaeribacter arupi (Prokaryotes > Bacteria > Enterobacteria > Chimaeribacter)
Derived from the reference map by orthology, which does not show that the pathway is active here.
Class: Metabolism > Xenobiotics biodegradation and metabolism

Reactions
- Acrylamide => Acrylic acid. Acrylic acid + Ammonia <=> Acrylamide + H2O (R05551, EC 3.5.1.4). Catalysed by amidase: P0E69_21200.
- 2-Phenylacetamide => Phenylacetic acid. 2-Phenylacetamide + H2O <=> Phenylacetic acid + Ammonia (R02540, EC 3.5.1.4). Catalysed by amidase: P0E69_21200.
